Glutamine biosynthesis in Granulosicoccus antarcticus IMCC3135

Genome GCF_002215215.1 (Gammaproteobacteria); 6 of 6 orthologous groups present.

- GdhA, Glutamate dehydrogenase (COG0334; EC 1.4.1.2;EC 1.4.1.4): IMCC3135_RS20725 (WP_088919332.1, 448 aa)
- GlnA, Glutamine synthetase (COG0174; EC 6.3.1.2): IMCC3135_RS00670 (WP_088915817.1, 451 aa), IMCC3135_RS04815 (WP_088916568.1, 469 aa), IMCC3135_RS06845 (WP_088916930.1, 456 aa), IMCC3135_RS08750 (WP_088917258.1, 438 aa), IMCC3135_RS27765 (WP_088920556.1, 435 aa), IMCC3135_RS29455 (WP_088920837.1, 455 aa)
- GltB1, Glutamate synthase domain 1 (COG0067; EC 1.4.1.13): IMCC3135_RS05010 (WP_088921684.1, 1492 aa), IMCC3135_RS27750 (WP_088920553.1, 317 aa)
- GltB2, Glutamate synthase domain 2 (COG0069; EC 1.4.1.13): IMCC3135_RS05010 (WP_088921684.1, 1492 aa), IMCC3135_RS17110 (WP_088918718.1, 527 aa), IMCC3135_RS26685 (WP_088920365.1, 547 aa), IMCC3135_RS27760 (WP_088920555.1, 442 aa), IMCC3135_RS31160 (WP_088921137.1, 530 aa)
- GltB3, Glutamate synthase domain 3 (COG0070; EC 1.4.1.13): IMCC3135_RS05010 (WP_088921684.1, 1492 aa), IMCC3135_RS27755 (WP_088920554.1, 227 aa)
- GltD, NADPH-dependent glutamate synthase small chain (COG0493; EC 1.4.1.13): IMCC3135_RS00320 (WP_088915754.1, 682 aa), IMCC3135_RS05085 (WP_088916616.1, 485 aa), IMCC3135_RS07955 (WP_088921740.1, 438 aa)
